Amino acid metabolism > biosynthesis > pyruvate family > pyruvate-derived amino acids > leucine > 2-isopropylmalate synthase
Saccharum spontaneum, MapMan bin assignment (PLAZA 5.0)

Identifier: 4.1.3.2.5.1
Parent bin: Amino acid metabolism > biosynthesis > pyruvate family > pyruvate-derived amino acids > leucine

Genes assigned to this bin (5):
Sspon.07G0017060-2P Sspon.07G0017060-2C Sspon.07G0017060-1A Sspon.07G0028350-2D Sspon.07G0017060-1P
